Organism: Jiella pelagia HL-NP1, genome GCF_026898155.1 (Alphaproteobacteria); 4 of 4 orthologous groups of one pathway present.

- SerA, Phosphoglycerate dehydrogenase (COG0111; EC 1.1.1.95): OH818_RS00070 (WP_268879239.1, 323 aa), OH818_RS05935 (WP_268882175.1, 314 aa), OH818_RS06930 (WP_268882338.1, 313 aa), OH818_RS14645 (WP_268879349.1, 328 aa), OH818_RS24790 (WP_268883871.1, 287 aa), OH818_RS24840 (WP_268880913.1, 311 aa), OH818_RS28065 (WP_083591612.1, 324 aa)
- SerC, Phosphoserine aminotransferase (COG1932; EC 2.6.1.52): OH818_RS08585 (WP_268882611.1, 391 aa)
- SerB, Phosphoserine phosphatase (COG0560; EC 3.1.3.3): OH818_RS04095 (WP_268881893.1, 478 aa)
- GlyA, Glycine/serine hydroxymethyltransferase (COG0112; EC 2.1.2.1): OH818_RS05255 (WP_268882070.1, 438 aa), OH818_RS19220 (WP_268880068.1, 413 aa)

Pathway or system: Serine biosynthesis.
